Organism: Megasphaera stantonii. Proteins placed by automatic annotation (unreviewed entries).

Sub-pathway: CMP-3-deoxy-D-manno-octulosonate from 3-deoxy-D-manno-octulosonate and CTP
Step 1 of 1: 3-deoxy-manno-octulosonate cytidylyltransferase (EC 2.7.7.38). Genes: kdsB (DKB62_09035, A0A346B0Q3)
  3-deoxy-alpha-D-manno-oct-2-ulosonate + CTP = CMP-3-deoxy-beta-D-manno-octulosonate + diphosphate [RHEA:23448]

Pathway: CMP-3-deoxy-D-manno-octulosonate biosynthesis (nucleotide-sugar biosynthesis) in Megasphaera stantonii.
